Oxidative phosphorylation - Neomoorella humiferrea
KEGG pathway mhui00190
Organism: Neomoorella humiferrea (Prokaryotes > Bacteria > Clostridia > Neomoorella)
The steps and any description are KEGG's general ones. This genome's genes are matched to them by orthology.
Only part of this genome's gene assignments is listed here.
Class: Metabolism > Energy metabolism

[Reactions]
Ubiquinone + NADH + H+ => Ubiquinol + NAD+. Ubiquinone + NADH + H+ + 4 H+ <=> Ubiquinol + NAD+ + 4 H+ (R11945, EC 7.1.1.2). Catalysed by NADH-quinone oxidoreductase subunit B: nqo6 (MHLNE_09950); NADH-quinone oxidoreductase subunit D: nqo4 (MHLNE_09970); NADH-quinone oxidoreductase subunit E: hndA_3 (MHLNE_24070); NADH-quinone oxidoreductase subunit F: hndC (MHLNE_24060); NADH-quinone oxidoreductase subunit H: nuoH (MHLNE_09980); NADH-quinone oxidoreductase subunit I: nuoI (MHLNE_09990); NADH-quinone oxidoreductase subunit K: nuoK (MHLNE_10010); NADH-quinone oxidoreductase subunit M: ndhD1 (MHLNE_10030); NADH-quinone oxidoreductase subunit N: ndhB (MHLNE_10040).

[Other genes on the map]
cydA (MHLNE_21330): cytochrome bd ubiquinol oxidase subunit I [K00425; EC 7.1.1.7]
cydB (MHLNE_21340): cytochrome bd ubiquinol oxidase subunit II [K00426; EC 7.1.1.7]
atpB (MHLNE_24640): F-type H+-transporting ATPase subunit a [K02108]
atpF (MHLNE_24620): F-type H+-transporting ATPase subunit b [K02109]
atpE (MHLNE_24630): F-type H+-transporting ATPase subunit c [K02110]
atpA (MHLNE_24600): F-type H+/Na+-transporting ATPase subunit alpha [K02111; EC 7.1.2.2, 7.2.2.1]
atpD (MHLNE_24580): F-type H+/Na+-transporting ATPase subunit beta [K02112; EC 7.1.2.2, 7.2.2.1]
atpH (MHLNE_24610): F-type H+-transporting ATPase subunit delta [K02113]
atpC (MHLNE_24570): F-type H+-transporting ATPase subunit epsilon [K02114]
atpG (MHLNE_24590): F-type H+-transporting ATPase subunit gamma [K02115]
ppaC (MHLNE_25110): manganese-dependent inorganic pyrophosphatase [K15986; EC 3.6.1.1]

[Modules complete in this genome]
F-type ATPase, prokaryotes and chloroplasts (M00157)
